Organism: Streptococcus cuniculi. Proteins placed by automatic annotation (unreviewed entries).

Sub-pathway: D-galactose 6-phosphate and beta-D-glucose from lactose 6-phosphate
Step 1 of 1: 6-phospho-beta-galactosidase (EC 3.2.1.85). Genes: lacG (BU202_01785, A0A1Q8E9A4)
  a 6-phospho-beta-D-galactoside + H2O = D-galactose 6-phosphate + an alcohol [RHEA:24568]

Pathway: lactose degradation (carbohydrate metabolism) in Streptococcus cuniculi.
